Organism: Chordicoccus furentiruminis MP1D12, genome GCF_019355395.1 (Clostridia); 5 of 5 orthologous groups of one pathway present.

- GcvP1, Glycine cleavage system protein P (pyridoxal-binding), N-terminal domain (COG0403; EC 1.4.4.2): G4C92_RS10065 (WP_274939721.1, 439 aa)
- GcvP2, Glycine cleavage system protein P (pyridoxal-binding), C-terminal domain (COG1003; EC 1.4.4.2): G4C92_RS10070 (WP_274939722.1, 479 aa)
- GcvT, Glycine cleavage system protein T (aminomethyltransferase) (COG0404; EC 2.1.2.10): G4C92_RS10055 (WP_274939719.1, 363 aa)
- GcvH, Glycine cleavage system protein H (lipoate-binding) (COG0509): G4C92_RS10060 (WP_274939720.1, 129 aa)
- Lpd, Dihydrolipoyl dehydrogenase (COG1249; EC 1.8.1.4): G4C92_RS10080 (WP_274939724.1, 486 aa), G4C92_RS13120 (WP_274940280.1, 567 aa)

Pathway or system: Glycine cleavage.
